Nucleocytoplasmic transport - Kryptolebias marmoratus (mangrove rivulus)
KEGG pathway kmr03013
Organism: Kryptolebias marmoratus (mangrove rivulus) (Eukaryotes > Animals > Fishes > other Teleostei)
Genes are placed on KEGG's reference pathway by orthology. The organism may not use every step.
Class: Genetic Information Processing > Translation

The exchange of molecules between the nucleus and cytoplasm is mediated through nuclear pore complexes (NPCs) embedded in the nuclear envelope. The NPC is composed of highly conserved, distinct structural modules: the inner pore ring, the cytoplasmic and nuclear rings as well as the cytoplasmic filaments and the nuclear basket. Nuclear transport receptors (e.g. importins and exportins) mediate translocation of cargos through the NPC. Cargo proteins harbouring a nuclear export signal (NES) bind to exportins and Ran-GTP to form an export complex in the nucleoplasm. Nuclear export of bulk mRNA is provided by the non-karyopherin transport proteins TAP-p15 in a Ran-GTP-independent manner. Several EJC factors are known to function in mRNA export.

## Genes
* eef1a1l3 (108230236): elongation factor 1-alpha [K03231]
* 108244617: elongation factor 1-alpha 1 [K03231]
* 108247813: elongation factor 1-alpha 1 [K03231]
* 108247920: elongation factor 1-alpha [K03231]
* 108247921: elongation factor 1-alpha [K03231]
* senp2 (108232698): sentrin-specific protease 2 isoform X1 [K03345; EC 3.4.22.68]
* nmd3 (108240812): 60S ribosomal export protein NMD3 [K07562]
* ran (108243060): GTP-binding nuclear protein Ran [K07936]
* tprb (108238427): translocated promoter region b, nuclear basket protein [K09291]
* 108239511: nucleoprotein TPR [K09291]
* 108236207: SUMO-conjugating enzyme UBC9-like [K10577]
* ube2ib (108237213): SUMO-conjugating enzyme UBC9-A [K10577]
* sumo3a (108232577): small ubiquitin-related modifier 3-like [K12160]
* 108239317: small ubiquitin-related modifier 2-A [K12160]
* sumo3b (108240719): small ubiquitin-related modifier 3 [K12160]
* 108242722: small ubiquitin-related modifier 2 [K12160]
* sumo1 (108246806): small ubiquitin-related modifier 1 [K12160]
* ranbp2 (108240408): E3 SUMO-protein ligase RanBP2 isoform X1 [K12172; EC 2.3.2.-]
* acin1a (108238627): apoptotic chromatin condensation inducer in the nucleus [K12875]
* acin1b (108245921): apoptotic chromatin condensation inducer 1b isoform X1 [K12875]
* rbm8a (108245999): RNA-binding protein 8A [K12876]
* magoh (108246661): protein mago nashi homolog [K12877]
* thoc1 (108241708): THO complex subunit 1 [K12878]
* thoc2 (108247598): THO complex subunit 2 [K12879]
* thoc3 (108248964): THO complex subunit 3 [K12880]
* 108229566: THO complex subunit 4 isoform X1 [K12881]
* alyref (108243004): THO complex subunit 4 isoform X1 [K12881]
* ncbp1 (108243954): nuclear cap-binding protein subunit 1 isoform X1 [K12882]
* ncbp2 (108238383): nuclear cap-binding protein subunit 2 [K12883]
* eif4a3 (108251137): eukaryotic initiation factor 4A-III [K13025; EC 5.6.2.7]
* pnn (108241786): pinin isoform X1 [K13114]
* snupn (108244118): snurportin-1 [K13151]
* srrm1 (108236102): serine\/arginine repetitive matrix protein 1 isoform X1 [K13171]
* thoc5 (108234454): THO complex subunit 5 homolog [K13174]
* thoc6 (108251207): THO complex subunit 6 homolog isoform X1 [K13175]
* thoc7 (108244082): THO complex subunit 7 homolog [K13176]
* sec13 (108244898): protein SEC13 homolog [K14004]
* nxf1a (108231413): nuclear RNA export factor 1 isoform X1 [K14284]
* nxt2 (108237962): NTF2-related export protein 2 [K14285]
* xpot (108228531): exportin-T [K14288]
* 108245642: exportin-5 [K14289]
* xpo1a (108246301): exportin-1 [K14290]
* xpo1b (108248917): exportin-1 isoform X1 [K14290]
* phax (108249373): phosphorylated adapter RNA export protein [K14291]
* kpnb1 (108250870): importin subunit beta-1 isoform X1 [K14293]
* pym1 (108237602): partner of Y14 and mago [K14294]
* nup50 (108228363): nuclear pore complex protein Nup50 [K14295]
* nup153 (108241572): nuclear pore complex protein Nup153 [K14296]
* nup98 (108251091): nuclear pore complex protein Nup98-Nup96 isoform X1 [K14297]
* rae1 (108241168): mRNA export factor isoform X1 [K14298]
* seh1l (108234233): nucleoporin SEH1 isoform X1 [K14299]
* nup133 (108249896): nuclear pore complex protein Nup133 isoform X1 [K14300]
* nup107 (108249653): nuclear pore complex protein Nup107 [K14301]
* nup37 (108233197): nucleoporin Nup37 [K14302]
* nup160 (108248176): nuclear pore complex protein Nup160 [K14303]
* nup85 (108239186): nuclear pore complex protein Nup85 [K14304]
* nup43 (108233393): nucleoporin Nup43 [K14305]
* nup62l (108240726): nucleoporin 62 like [K14306]
* nup58 (108244025): nucleoporin p58\/p45 isoform X1 [K14307]
* nup54 (108231055): nucleoporin p54 isoform X2 [K14308]
* nup93 (108237571): nuclear pore complex protein Nup93 isoform X1 [K14309]
* nup205 (108237548): nuclear pore complex protein Nup205 [K14310]
* nup188 (108230981): nucleoporin NUP188 homolog [K14311]
* nup155 (108247547): nuclear pore complex protein Nup155 [K14312]
* nup35 (108243536): nucleoporin NUP35 isoform X1 [K14313]
* nup210 (108232137): nuclear pore membrane glycoprotein 210 isoform X2 [K14314]
* ndc1 (108232762): nucleoporin NDC1 isoform X1 [K14315]
* pom121 (108238015): nuclear envelope pore membrane protein POM 121 isoform X1 [K14316]
* nup214 (108231035): nuclear pore complex protein Nup214 isoform X1 [K14317]
* nup88 (108248790): nucleoporin 88 [K14318]
* rangap1a (108236063): ran GTPase-activating protein 1a isoform X1 [K14319]
* aaas (108231964): aladin isoform X1 [K14320]
* nup42 (108239226): nucleoporin NUP42 [K14321]
* casc3 (108228547): protein CASC3 isoform X1 [K14323]
* sap18 (108248496): histone deacetylase complex subunit SAP18 [K14324]
* 108241251: RNA-binding protein with serine-rich domain 1 [K14325]
* upf1 (108234349): regulator of nonsense transcripts 1 isoform X1 [K14326; EC 5.6.2.5, 5.6.2.3]
* upf2 (108249647): regulator of nonsense transcripts 2 isoform X1 [K14327]
* upf3b (108231410): regulator of nonsense transcripts 3B [K14328]
* upf3a (108232515): regulator of nonsense transcripts 3A isoform X1 [K14328]
* kpna6 (108238749): importin subunit alpha-6/7 [K15042]
* kpna5 (108249235): importin subunit alpha-6/7 [K15042]
* kpna2 (108236143): importin subunit alpha-1/8 [K15043]
* kpna7 (108241467): importin subunit alpha-1/8 [K15043]
* 108247200: importin subunit alpha-1/8 [K15043]
* tnpo3 (108250562): transportin-3 [K15436]
* cse1l (108235564): exportin-2 (importin alpha re-exporter) [K18423]
* xpo7 (108242502): exportin-7 [K18460]
* ddx19a (108237612): ATP-dependent RNA helicase DDX19A isoform X1 [K18655; EC 5.6.2.7]
* ddx19b (108246866): ATP-dependent RNA helicase DDX19B [K18655; EC 5.6.2.7]
* gle1 (108242745): nucleoporin GLE1 [K18723]
* tnpo2b (108236273): transportin-2 isoform X1 [K18727]
* 108239329: transportin-2 [K18727]
* tnpo1 (108242598): transportin-1 [K18752]
* ipo8 (108248948): importin-8 isoform X1 [K18755]
* ipo4 (108244035): importin-4 isoform X1 [K20221]
* ipo5 (108244164): importin-5 [K20222]
* ipo7 (108229808): importin-7 [K20223]
* ipo9 (108231708): importin-9 [K20224]
* tmem33 (108236625): transmembrane protein 33 [K20724]
* kpna3 (108232462): importin subunit alpha-4/3 [K23583]
* kpna4 (108240948): importin subunit alpha-4/3 [K23583]
* kpna1 (108230290): importin subunit alpha-5 [K23940]
* ahctf1 (108237383): protein ELYS [K25129]
* ipo11 (108244787): importin-11 [K25201]
* xpo4 (108244206): exportin-4 [K25203]
* xpo6 (108243007): exportin-6 [K25204]
